L-threonine biosynthesis in Aliivibrio salmonicida LFI1238

Class: Amino-acid biosynthesis. Proteins placed by automatic annotation (unreviewed entries).

Sub-pathway: L-threonine from L-aspartate
Step 1 of 5: aspartate kinase (EC 2.7.2.4). Genes: lysC (VSAL_I0636, B6ENI0)
  L-aspartate + ATP = 4-phospho-L-aspartate + ADP [RHEA:23776]
Step 1 of 5: aspartate kinase (EC 2.7.2.4); homoserine dehydrogenase (EC 1.1.1.3). Genes: thrA (VSAL_I2556, B6EKY8), metL (VSAL_I2748, B6EMM8)
  L-aspartate + ATP = 4-phospho-L-aspartate + ADP [RHEA:23776]
  L-homoserine + NAD(+) = L-aspartate 4-semialdehyde + NADH + H(+) [RHEA:15757]
  L-homoserine + NADP(+) = L-aspartate 4-semialdehyde + NADPH + H(+) [RHEA:15761]
Step 2 of 5: aspartate-semialdehyde dehydrogenase (EC 1.2.1.11). Genes: asd (VSAL_I2159, B6EIH6), asd (VSAL_I1073, B6EIW4)
  L-aspartate 4-semialdehyde + phosphate + NADP(+) = 4-phospho-L-aspartate + NADPH + H(+) [RHEA:24284]
Step 5 of 5: threonine synthase (EC 4.2.3.1). Genes: thrC (VSAL_I2554, B6EKY6)
  O-phospho-L-homoserine + H2O = L-threonine + phosphate [RHEA:10840]
